PpGpp biosynthesis in Leucobacter chromiiresistens

Class: Purine metabolism. Proteins placed by automatic annotation (unreviewed entries).

Sub-pathway: ppGpp from GTP
Step 1 of 2: GTP diphosphokinase (EC 2.7.6.5). Genes: NS354_02570 (A0A147EQT6)
  GTP + ATP = guanosine 3'-diphosphate 5'-triphosphate + AMP [RHEA:22088]
